KBase model GCF_001281385.1: Transport
Organism: Candidatus Pseudothioglobus singularis PS1
34 reactions and 18 genes.
The model file names no subsystems; reactions are grouped by the subsystem or pathway that their identifiers have in BiGG, VMH, KEGG or MetaCyc, so a group may be only a fragment of its pathway.

reaction | equation | compartment | EC | gene rule | PMID
rxn05561_c0: Transport of dicarboxylates, extracellular | H+ [extracellular space] + Fumarate [extracellular space] ⇌ H+ [cytosol] + Fumarate [cytosol] | several | 2.A.56.-.- | W908_RS01055 | -
rxn05654_c0: Transport of succinate, extracellular | Succinate [extracellular space] + H+ [extracellular space] ⇌ Succinate [cytosol] + H+ [cytosol] | several | 2.A.56.-.- | W908_RS01055 | -
rxn05542_c0: oligopeptide-transporting ATPase | H2O [cytosol] + ATP [cytosol] + L-alanylglycine [extracellular space] → ADP [cytosol] + Phosphate [cytosol] + H+ [cytosol] + L-alanylglycine [cytosol] | several | 3.6.3.23, 3.A.1.5.- | W908_RS05350 or W908_RS05360 or W908_RS05355 or W908_RS08420 or W908_RS05370 | -
rxn05545_c0: Dipeptide transport via ABC system (ala-thr) | H2O [cytosol] + ATP [cytosol] + ala-L-Thr-L [extracellular space] → ADP [cytosol] + Phosphate [cytosol] + H+ [cytosol] + ala-L-Thr-L [cytosol] | several | 3.A.1.5.- | W908_RS05350 or W908_RS05360 or W908_RS05355 or W908_RS08420 or W908_RS05370 | -
rxn11268_c0: phosphate ABC transporter permease protein | PPi [cytosol] + H+ [cytosol] → PPi [extracellular space] + H+ [extracellular space] | several | - | W908_RS07830 | -
rxn05541_c0: Dipeptide transport via ABC system (ala-glu) | H2O [cytosol] + ATP [cytosol] + ala-L-glu-L [extracellular space] → ADP [cytosol] + Phosphate [cytosol] + H+ [cytosol] + ala-L-glu-L [cytosol] | several | 3.A.1.5.- | W908_RS05350 or W908_RS05360 or W908_RS05355 or W908_RS08420 or W908_RS05370 | -
rxn05539_c0: oligopeptide-transporting ATPase | H2O [cytosol] + ATP [cytosol] + Cys-Gly [extracellular space] → ADP [cytosol] + Phosphate [cytosol] + H+ [cytosol] + Cys-Gly [cytosol] | several | 3.6.3.23, 3.A.1.5.- | W908_RS05350 or W908_RS05360 or W908_RS05355 or W908_RS08420 or W908_RS05370 | -
rxn05466_c0: Ammonia transport via diffusion | NH3 [extracellular space] ⇌ NH3 [cytosol] | several | - | W908_RS05655 and W908_RS02110 | -
rxn05535_c0: oligopeptide-transporting ATPase | H2O [cytosol] + ATP [cytosol] + Gly-Met [extracellular space] → ADP [cytosol] + Phosphate [cytosol] + H+ [cytosol] + Gly-Met [cytosol] | several | 3.6.3.23, 3.A.1.5.- | W908_RS05350 or W908_RS05360 or W908_RS05355 or W908_RS08420 or W908_RS05370 | -
rxn10113_c0: cytochrome oxidase bo3 (ubiquinol-8: 2.5 protons) | 0.5 O2 [cytosol] + 2.5 H+ [cytosol] + Ubiquinol-8 [cytosol] → H2O [cytosol] + 2.5 H+ [extracellular space] + Ubiquinone-8 [cytosol] | several | - | W908_RS08605 and W908_RS08600 | -
rxn05533_c0: oligopeptide-transporting ATPase | H2O [cytosol] + ATP [cytosol] + ala-L-asp-L [extracellular space] → ADP [cytosol] + Phosphate [cytosol] + H+ [cytosol] + ala-L-asp-L [cytosol] | several | 3.6.3.23, 3.A.1.5.- | W908_RS05350 or W908_RS05360 or W908_RS05355 or W908_RS08420 or W908_RS05370 | -
rxn12850_c0: Gly-Phe ABC transporters | H2O [cytosol] + ATP [cytosol] + Gly-Phe [extracellular space] → ADP [cytosol] + Phosphate [cytosol] + H+ [cytosol] + Gly-Phe [cytosol] | several | 3.A.1.5.- | W908_RS05350 or W908_RS05360 or W908_RS05355 or W908_RS08420 or W908_RS05370 | -
rxn12848_c0: Gly-Cys ABC transporters | H2O [cytosol] + ATP [cytosol] + Gly-Cys [extracellular space] → ADP [cytosol] + Phosphate [cytosol] + H+ [cytosol] + Gly-Cys [cytosol] | several | 3.A.1.5.- | W908_RS05350 or W908_RS05360 or W908_RS05355 or W908_RS08420 or W908_RS05370 | -
rxn05202_c0: Xanthine ion-coupled transport | H+ [extracellular space] + XAN [extracellular space] ⇌ H+ [cytosol] + XAN [cytosol] | several | 2.A.40.-.- | W908_RS07200 | -
rxn05547_c0: oligopeptide-transporting ATPase | H2O [cytosol] + ATP [cytosol] + Gly-Gln [extracellular space] → ADP [cytosol] + Phosphate [cytosol] + H+ [cytosol] + Gly-Gln [cytosol] | several | 3.6.3.23, 3.A.1.5.- | W908_RS05350 or W908_RS05360 or W908_RS05355 or W908_RS08420 or W908_RS05370 | -
rxn10571_c0: Mg2+-importing ATPase | H2O [cytosol] + ATP [cytosol] + Mg [extracellular space] → ADP [cytosol] + Phosphate [cytosol] + H+ [cytosol] + Mg [cytosol] | several | 3.6.3.2, 7.2.2.m | - | -
rxn05312_c0: Inorganic phosphate transporter | Phosphate [extracellular space] + H+ [extracellular space] ⇌ Phosphate [cytosol] + H+ [cytosol] | several | 2.A.20.-.- | W908_RS07830 | -
rxn12851_c0: Gly-Try ABC transporters | H2O [cytosol] + ATP [cytosol] + Gly-Tyr [extracellular space] → ADP [cytosol] + Phosphate [cytosol] + H+ [cytosol] + Gly-Tyr [cytosol] | several | 3.A.1.5.- | W908_RS05350 or W908_RS05360 or W908_RS05355 or W908_RS08420 or W908_RS05370 | -
rxn05544_c0: oligopeptide-transporting ATPase | H2O [cytosol] + ATP [cytosol] + Ala-Leu [extracellular space] → ADP [cytosol] + Phosphate [cytosol] + H+ [cytosol] + Ala-Leu [cytosol] | several | 3.6.3.23, 3.A.1.5.- | W908_RS05350 or W908_RS05360 or W908_RS05355 or W908_RS08420 or W908_RS05370 | -
rxn05537_c0: oligopeptide-transporting ATPase | H2O [cytosol] + ATP [cytosol] + gly-asp-L [extracellular space] → ADP [cytosol] + Phosphate [cytosol] + H+ [cytosol] + gly-asp-L [cytosol] | several | 3.6.3.23 | W908_RS05350 or W908_RS05360 or W908_RS05355 or W908_RS08420 or W908_RS05370 | -
rxn05538_c0: Dipeptide transport via ABC system (gly-pro-L) | H2O [cytosol] + ATP [cytosol] + gly-pro-L [extracellular space] → ADP [cytosol] + Phosphate [cytosol] + H+ [cytosol] + gly-pro-L [cytosol] | several | 3.A.1.5.- | W908_RS05350 or W908_RS05360 or W908_RS05355 or W908_RS08420 or W908_RS05370 | -
rxn05651_c0: sulfate transport in via proton symport | Sulfate [extracellular space] + H+ [extracellular space] ⇌ Sulfate [cytosol] + H+ [cytosol] | several | 2.A.53.-.- | W908_RS01295 and W908_RS07540 and W908_RS03365 | -
rxn10043_c0: cytochrome-c oxidase (H+/e- = 2) | 0.5 O2 [cytosol] + 6 H+ [cytosol] + 2 Cytochrome c2+ [cytosol] ⇌ H2O [cytosol] + 4 H+ [extracellular space] + 2 Cytochrome c3+ [cytosol] | several | 1.9.3.1 | W908_RS08485 and W908_RS08495 and W908_RS08500 | -
rxn12849_c0: Gly-Leu ABC transporters | H2O [cytosol] + ATP [cytosol] + Gly-Leu [extracellular space] → ADP [cytosol] + Phosphate [cytosol] + H+ [cytosol] + Gly-Leu [cytosol] | several | 3.A.1.5.- | W908_RS05350 or W908_RS05360 or W908_RS05355 or W908_RS08420 or W908_RS05370 | -
rxn05468_c0: O2 transport via diffusion | O2 [extracellular space] ⇌ O2 [cytosol] | several | - | - | -
rxn05534_c0: Dipeptide transport via ABC system (gly-glu) | H2O [cytosol] + ATP [cytosol] + gly-glu-L [extracellular space] → ADP [cytosol] + Phosphate [cytosol] + H+ [cytosol] + gly-glu-L [cytosol] | several | - | W908_RS05350 or W908_RS05360 or W908_RS05355 or W908_RS08420 or W908_RS05370 | -
rxn05540_c0: oligopeptide-transporting ATPase | H2O [cytosol] + ATP [cytosol] + Ala-Gln [extracellular space] → ADP [cytosol] + Phosphate [cytosol] + H+ [cytosol] + Ala-Gln [cytosol] | several | 3.6.3.23, 3.A.1.5.- | W908_RS05350 or W908_RS05360 or W908_RS05355 or W908_RS08420 or W908_RS05370 | -
rxn05536_c0: Dipeptide transport via ABC system (met-ala) | H2O [cytosol] + ATP [cytosol] + met-L-ala-L [extracellular space] → ADP [cytosol] + Phosphate [cytosol] + H+ [cytosol] + met-L-ala-L [cytosol] | several | 3.A.1.5.- | W908_RS05350 or W908_RS05360 or W908_RS05355 or W908_RS08420 or W908_RS05370 | -
rxn05546_c0: Dipeptide transport via ABC system (gly-asn) | H2O [cytosol] + ATP [cytosol] + gly-asn-L [extracellular space] → ADP [cytosol] + Phosphate [cytosol] + H+ [cytosol] + gly-asn-L [cytosol] | several | 3.A.1.5.- | W908_RS05350 or W908_RS05360 or W908_RS05355 or W908_RS08420 or W908_RS05370 | -
rxn05543_c0: oligopeptide-transporting ATPase | H2O [cytosol] + ATP [cytosol] + Ala-His [extracellular space] → ADP [cytosol] + Phosphate [cytosol] + H+ [cytosol] + Ala-His [cytosol] | several | 3.6.3.23, 3.A.1.5.- | W908_RS05350 or W908_RS05360 or W908_RS05355 or W908_RS08420 or W908_RS05370 | -
rxn05467_c0: CO2 transporter via diffusion | CO2 [extracellular space] ⇌ CO2 [cytosol] | several | - | - | -
rxn10473_c0: chlorideion transport out via diffusion | Cl- [extracellular space] → Cl- [cytosol] | several | - | - | -
rxn10481_c0: Copper transport via ABC system | H2O [cytosol] + ATP [cytosol] + Cu2+ [extracellular space] → ADP [cytosol] + Phosphate [cytosol] + Cu2+ [cytosol] + H+ [cytosol] | several | - | - | -
rxn10474_c0: cobalt transport in/out via permease (no H+) | Co2+ [extracellular space] → Co2+ [cytosol] | several | - | - | -